Organism: Sus scrofa

Receptors in cell-cell communication lists:
APLNR: listed by ConnectomeDB2025; inferred from the human pair; PMID 25639753, 26611206, 28137936

Ligand: APELA